Organism: Chinchilla lanigera
Source: Rat Genome Database Pathway Ontology annotations
Evidence codes: ISO sequence orthology

Genes annotated directly: ISO from SMPDB (20):
Ggcx, F13b, Col1a1, Vkorc1, Fga, F3, Plat, F10, F13a1, F11, F5, F12, F7, Plg, Fgg, Klkb1, F9, Fgb, F8, F2

Pathway: bivalirudin pharmacodynamics pathway
The pathway of bivalirudin-target interaction and of the biochemical or physiological responses to drug. The drug is a bivalent direct thrombin inhibitor. Genetic variations can cause differences in the response of the organism to the drug.
Identifier: PW:0002149
Parent terms: is a bivalirudin drug pathway
